Araip.88WSL targets (part 1 of 2)
Arachis ipaensis, PlantRegMap

Method: promoter motif matches that lie in conserved elements or pass the FunTFBS conservation filter

Targets with a functional binding site (FunTFBS) (789):
Araip.WG7TH, Araip.32PHS, Araip.TE0TX, Araip.8YU29, Araip.66LLC, Araip.LL4QG, Araip.PCB11, Araip.NW0WD, Araip.L8U3T, Araip.B2IZE, Araip.6S3DY, Araip.H09FU, Araip.M6QF5, Araip.60E4I, Araip.YMT1Q, Araip.IB6EY, Araip.A7BN4, Araip.40IAZ, Araip.E7TT5, Araip.E6LL7, Araip.X6HKJ, Araip.NPX3V, Araip.18PWY, Araip.9I6MP, Araip.5FF6E,
Araip.MR2TJ, Araip.RH22Z, Araip.V5GDF, Araip.4M085, Araip.Q1XVU, Araip.V5W4F, Araip.12HCH, Araip.BW8DC, Araip.77C94, Araip.3V9YR, Araip.92EUJ, Araip.L0EI1, Araip.VB40Y, Araip.Y38S8, Araip.R5FYB, Araip.SJW9P, Araip.8H3LV, Araip.X86A1, Araip.NV4Z5, Araip.SLU04, Araip.6P651, Araip.VF6UI, Araip.6M76J, Araip.6L5D7, Araip.VZW7E,
Araip.GHY0P, Araip.2U4MN, Araip.4LY14, Araip.P3LWR, Araip.8D2WZ, Araip.FUG09, Araip.DB7VH, Araip.P89J0, Araip.C3PGN, Araip.2T9EV, Araip.36J4Y, Araip.I8KEW, Araip.V8XV6, Araip.K8KF4, Araip.JR3QJ, Araip.F3RJ4, Araip.G982V, Araip.3W43M, Araip.96RR6, Araip.KEZ9T, Araip.2SE5Z, Araip.QKC0U, Araip.W3BZX, Araip.4X5QN, Araip.1L67X,
Araip.E9NVA, Araip.SW6LB, Araip.Q4ECM, Araip.1G3ZP, Araip.9X99T, Araip.9ZV2X, Araip.913KX, Araip.X4N9F, Araip.CL7TC, Araip.P2E0F, Araip.0A64E, Araip.L7EJI, Araip.TTH10, Araip.6IR1T, Araip.RB7C2, Araip.CV94V, Araip.L6R3X, Araip.JV5S5, Araip.B7I1K, Araip.8213F, Araip.IZ27R, Araip.YZ7MJ, Araip.YI4UQ, Araip.G992G, Araip.VZA01,
Araip.JNW7G, Araip.FZ3D1, Araip.XS0LX, Araip.Y6FTL, Araip.UV61I, Araip.8Q1EL, Araip.SLK3A, Araip.ZZ77A, Araip.77QU1, Araip.JX56Z, Araip.MZZ92, Araip.2D919, Araip.6I679, Araip.LBW0X, Araip.TAJ62, Araip.4Y2LM, Araip.I1815, Araip.Q0T8K, Araip.03Q00, Araip.J8JRL, Araip.W6ZNL, Araip.I3Z8V, Araip.M6WYG, Araip.C8WKU, Araip.R32EF,
Araip.0Q8IW, Araip.7QP65, Araip.ZLC7F, Araip.A54EI, Araip.RCN2M, Araip.XA6QM, Araip.RGK4C, Araip.PB4HL, Araip.FN0M9, Araip.FR39D, Araip.6811R, Araip.AA1CY, Araip.QU8Y1, Araip.BJU74, Araip.71AFM, Araip.2JL1R, Araip.H1A89, Araip.IL0KC, Araip.MY3XD, Araip.G03XU, Araip.MAD23, Araip.Q9PST, Araip.GLD4G, Araip.F1FQB, Araip.9EA53,
Araip.U07PR, Araip.D02GP, Araip.65N5L, Araip.9353U, Araip.K6B0A, Araip.WF8NV, Araip.LS3Z2, Araip.N2CZD, Araip.K79DU, Araip.GY5BN, Araip.Q6KXG, Araip.SVY57, Araip.PY57V, Araip.29WLV, Araip.GVS5J, Araip.JDL4L, Araip.GVI8N, Araip.0SL9L, Araip.JG5RP, Araip.71WMA, Araip.NU0JV, Araip.ZA2YT, Araip.MXY7L, Araip.XEA6C, Araip.DM145,
Araip.CK6FF, Araip.K4M3Q, Araip.BKS1A, Araip.W2EJQ, Araip.J4FSI, Araip.G4N41, Araip.7R9ES, Araip.7F9AX, Araip.AU1XF, Araip.Z1BSJ, Araip.QGS4Z, Araip.Q749D, Araip.HYF2W, Araip.B1SZB, Araip.00MDP, Araip.A1E81, Araip.HKY3P, Araip.74F08, Araip.J9UJ5, Araip.AQ014, Araip.5KN79, Araip.FXK0T, Araip.SM08A, Araip.5P7RG, Araip.ASJ70,
Araip.JJL2L, Araip.K100J, Araip.T90R9, Araip.N1KVL, Araip.59PUH, Araip.3867I, Araip.MBD3G, Araip.EQA46, Araip.8074I, Araip.L1TDI, Araip.ZLY4Q, Araip.451UD, Araip.3815Q, Araip.P5GSM, Araip.J39B9, Araip.6X1MS, Araip.9VV1K, Araip.TCS1E, Araip.P5MFH, Araip.K2NLH, Araip.1100H, Araip.1Y0FU, Araip.R1QGC, Araip.65IF5, Araip.M8LY4,
Araip.JRS7H, Araip.3GQ4D, Araip.Z1R94, Araip.B0ISR, Araip.RA8PB, Araip.XJ0Z4, Araip.U0RGK, Araip.UHM0G, Araip.G5SR2, Araip.RWW1V, Araip.U2KEA, Araip.DY239, Araip.I5V6P, Araip.JWL7L, Araip.SDE8S, Araip.1E1W9, Araip.8JT7F, Araip.RV2PL, Araip.R6SRV, Araip.CT6FK, Araip.CV7HW, Araip.975R6, Araip.ZB233, Araip.Q1JY0, Araip.E31CJ,
Araip.W08NK, Araip.QRK37, Araip.HFG0I, Araip.QF21H, Araip.1MS7W, Araip.VQ6D0, Araip.TGK8L, Araip.BZ4NA, Araip.ZB9EL, Araip.V8ILA, Araip.6D36H, Araip.D70AK, Araip.H9IW2, Araip.ZUI4X, Araip.6BH36, Araip.YE19N, Araip.L2A6C, Araip.RWJ5V, Araip.UD7RQ, Araip.DIQ3Q, Araip.N6QX9, Araip.13WIP, Araip.D1NLX, Araip.093NU, Araip.TC5IH,
Araip.S32V5, Araip.2E7NL, Araip.7B7QT, Araip.87JZI, Araip.TB731, Araip.1Y2TY, Araip.29KUE, Araip.S94FA, Araip.Q66LB, Araip.QGU80, Araip.M2R4N, Araip.8AW0A, Araip.8R6NH, Araip.4F3WA, Araip.W3HL3, Araip.CUS24, Araip.TM3LP, Araip.WD0AG, Araip.Z7L4M, Araip.V3I23, Araip.MWB9H, Araip.RWR8N, Araip.RDB35, Araip.TSC1G, Araip.NJ5PC,
Araip.LNG41, Araip.RIA4E, Araip.S90CY, Araip.XW90E, Araip.C1KC3, Araip.K37W3, Araip.JR7JD, Araip.14Y2S, Araip.9M3H2, Araip.C7K4J, Araip.H101I, Araip.A11BW, Araip.SSU86, Araip.3S8F9, Araip.P4Q4E, Araip.WW2W4, Araip.89MY9, Araip.49ESP, Araip.2I17C, Araip.QGK0J, Araip.V1J03, Araip.IK3M2, Araip.V6A1V, Araip.FPH7X, Araip.JKN6K,
Araip.H6X0G, Araip.S51EU, Araip.M4152, Araip.75CSJ, Araip.77XJD, Araip.4F069, Araip.8L8QE, Araip.KD7KV, Araip.28KZQ, Araip.SQW86, Araip.WKG50, Araip.AGG73, Araip.I19GZ, Araip.99PM4, Araip.DXU98, Araip.WR84Y, Araip.DXW1K, Araip.S3EH1, Araip.6517R, Araip.H37D8, Araip.240R4, Araip.RV6IE, Araip.F60X2, Araip.6PJ2Z, Araip.N6NWC,
Araip.P3AY9, Araip.75B5J, Araip.N6UK3, Araip.TD5L2, Araip.CY2HW, Araip.C41UM, Araip.7DL1X, Araip.PA4LD, Araip.H9MP3, Araip.S4R2R, Araip.Z5G6Y, Araip.4CP33, Araip.F5H9F, Araip.TQ3UR, Araip.ZG4W1, Araip.ZG5HT, Araip.UN40W, Araip.HGD3E, Araip.TN5LP, Araip.01FEX, Araip.DY0FE, Araip.5K2MS, Araip.SD1KN, Araip.IP8SP, Araip.3GT2G,
Araip.BFF3A, Araip.4ZH90, Araip.EF01V, Araip.MF1JT, Araip.F3F2F, Araip.09KRR, Araip.7C9NC, Araip.S4VWA, Araip.C1EVE, Araip.JU295, Araip.ATS2M, Araip.43P31, Araip.RDB18, Araip.TK9L2, Araip.VJP4M, Araip.78IC0, Araip.FSR01, Araip.HZD2I, Araip.JB4PG, Araip.6Y40W, Araip.WG8PF, Araip.DC1Z1, Araip.03QEB, Araip.0AN9G, Araip.139GK,
Araip.8VN1R, Araip.XXE3X, Araip.KTB5G, Araip.ZM608, Araip.B31AP, Araip.HSY5N, Araip.CSD26, Araip.E28IS, Araip.XP5VQ, Araip.Z6E3V, Araip.0BY3V, Araip.M3BQV, Araip.3Q4IK, Araip.S5AXP, Araip.0XA60, Araip.XI9UR, Araip.A7AX2, Araip.3FA1A, Araip.J3RM3, Araip.F0NH9, Araip.XR05Z, Araip.PH2FC, Araip.16F3N, Araip.HCG81, Araip.WQ67S,
Araip.U14XR, Araip.1618Q, Araip.17PIN, Araip.ZI03B, Araip.F1QDC, Araip.2LX3X, Araip.TT3Z4, Araip.IK0A3, Araip.N80VQ, Araip.217TR, Araip.C2ULI, Araip.TCC2K, Araip.R3DAE, Araip.69VRX, Araip.98G5D, Araip.W4QF8, Araip.M2HVA, Araip.B44NX, Araip.L8U1N, Araip.ZJN98, Araip.LEP4V, Araip.2GD50, Araip.Q85BX, Araip.CC90S, Araip.KL1XX,
Araip.KV06V, Araip.XR2X9, Araip.F86X8, Araip.1A4HT, Araip.CNS24, Araip.DG5P9, Araip.XJ5W0, Araip.FLA0E, Araip.RI8J7, Araip.H63VP, Araip.8H2JA, Araip.64A0F, Araip.MQ4DH, Araip.Q896X, Araip.X0A7H, Araip.1R43P, Araip.0WD88, Araip.K62H2, Araip.80B25, Araip.FG5GV, Araip.NT3MQ, Araip.V1X37, Araip.7C9L6, Araip.58ESP, Araip.520F8,
Araip.0LJ0X, Araip.G7Z10, Araip.Z17SR, Araip.9JP9R, Araip.JY5KL, Araip.BAI0J, Araip.XSE9C, Araip.Q806M, Araip.2R6ZS, Araip.UT0C7, Araip.K4VGI, Araip.SZ4VC, Araip.PF19Z, Araip.0RA9U, Araip.UB4NA, Araip.CIY1W, Araip.FM4II, Araip.TU273, Araip.J7ALH, Araip.SHV5V, Araip.36VF9, Araip.Y2JZW, Araip.PK50H, Araip.JS7FE, Araip.A9HUB,
Araip.PR65P, Araip.4C9FW, Araip.B4VYR, Araip.6NZ59, Araip.32E1J, Araip.N54GH, Araip.JU3GD, Araip.LVU9Z, Araip.R56PS, Araip.5MF6L, Araip.GZ79T, Araip.WT5FY, Araip.94H7R, Araip.K1MSZ, Araip.X599V, Araip.XT8ZN, Araip.13BMY, Araip.0CW1D, Araip.C6EWH, Araip.UBF68, Araip.R34I7, Araip.UB71V, Araip.CBT0Y, Araip.E0XSD, Araip.6PJ8B,
Araip.SN095, Araip.BC99A, Araip.V90TX, Araip.EG6E5, Araip.ZM731, Araip.DZ2SG, Araip.RSM1K, Araip.80W6T, Araip.LX8S6, Araip.B5JNY, Araip.9FK30, Araip.2W3WP, Araip.82BBE, Araip.QUP58, Araip.WKQ5G, Araip.U7YWR, Araip.CB4PF, Araip.PU0FS, Araip.12IR2, Araip.59E1I, Araip.V5VSU, Araip.P3N5L, Araip.TM7W8, Araip.L3XDM, Araip.IP8F5,
Araip.0DJ5J, Araip.J20VF, Araip.3U3N5, Araip.966V4, Araip.C9TAU, Araip.X2670, Araip.2XQ9A, Araip.16NEB, Araip.3M1WU, Araip.I4GQV, Araip.QJ34P, Araip.IJN9D, Araip.0060U, Araip.INZ27, Araip.47M8G, Araip.1GB59, Araip.1LN4P, Araip.45KGM, Araip.GTX28, Araip.E028Y, Araip.VVI3Z, Araip.AC9PH, Araip.2F3TL, Araip.R2S8V, Araip.R4ECT,
Araip.U7MDV, Araip.E6QJ8, Araip.3WJ34, Araip.N2G5P, Araip.M7Q29, Araip.6B6FE, Araip.D2E5T, Araip.N7IF8, Araip.H9ZRK, Araip.N3NWL, Araip.RFC0V, Araip.6LF2L, Araip.Y5APX, Araip.T7DB7, Araip.MR8T6, Araip.60R7H, Araip.FU10G, Araip.66VDA, Araip.6M62W, Araip.Z436N, Araip.K3EFY, Araip.XVS2X, Araip.9W9E2, Araip.WEQ20, Araip.A7H6K,
Araip.7Y4RM, Araip.X7I64, Araip.H5M7Y, Araip.XD9BF, Araip.8Q4R4, Araip.C9ZKH, Araip.4Z4XX, Araip.49FUF, Araip.XXN99, Araip.IV0J9, Araip.K5E9Q, Araip.JG6CB, Araip.RN0NL, Araip.3L1PS, Araip.56XNF, Araip.DRA2Q, Araip.6K2ZY, Araip.UR767, Araip.55WJR, Araip.001AN, Araip.F8HH2, Araip.ZP1N0, Araip.1Q1XN, Araip.CH767, Araip.65MWM,
Araip.KNL8J, Araip.K6UL1, Araip.GP9U2, Araip.IXR4X, Araip.QRE1W, Araip.N5FE3, Araip.X7LJN, Araip.U1VAJ, Araip.05GPN, Araip.AUN5Y, Araip.WB0AG, Araip.2Y7I4, Araip.FB3KF, Araip.LZ3BL, Araip.T4NSI, Araip.CF2W6, Araip.M9138, Araip.9CF17, Araip.L24ZX, Araip.NM140, Araip.BBZ8A, Araip.38U15, Araip.UW7I0, Araip.01VKI, Araip.V29F9,
Araip.QC5PY, Araip.F58ZW, Araip.E8I2J, Araip.T7036, Araip.Y6DDE, Araip.E5141, Araip.Y99NT, Araip.1BW2Z, Araip.2E4R4, Araip.CPM56, Araip.H5LMW, Araip.MJ8JV, Araip.B5FKK, Araip.XNS39, Araip.U3WWR, Araip.B5GI2, Araip.KR9JU, Araip.4D2JT, Araip.H6BDK, Araip.Q4PPE, Araip.8G34G, Araip.UX456, Araip.YHZ7S, Araip.HD07R, Araip.4V4SU,
Araip.01HLY, Araip.LC3XS, Araip.IID88, Araip.V2E5M, Araip.5J704, Araip.ZPW0R, Araip.W6JMB, Araip.Z8WL1, Araip.44VYU, Araip.JEN04, Araip.Z9DD3, Araip.NCB88, Araip.F836A, Araip.PFR0R, Araip.45QS6, Araip.A6F54, Araip.ZV06F, Araip.L9HT2, Araip.85GCH, Araip.E5NHA, Araip.CFU6K, Araip.B0UDC, Araip.1BP5E, Araip.NP0E3, Araip.L8PML,
Araip.750HF, Araip.S5MPL, Araip.S5Q3A, Araip.LZR9B, Araip.ZL4W1, Araip.96DV6, Araip.9IQ70, Araip.ZJE9I, Araip.1H2FT, Araip.R0QS3, Araip.AFI0R, Araip.G4KTQ, Araip.LQ4DZ, Araip.M1C18, Araip.L5CJ5, Araip.EHI93, Araip.MKS2J, Araip.25B03, Araip.ZCE2V, Araip.PTN9R, Araip.25AA9, Araip.EG0WJ, Araip.WWE5Q, Araip.KX93R, Araip.II6IW,
Araip.M9WMF, Araip.M3GRQ, Araip.45JH8, Araip.Z3L1S, Araip.LE14M, Araip.0L8U3, Araip.DH7HI, Araip.2W24M, Araip.M6R3N, Araip.A8Y1N, Araip.0W88B, Araip.46VB5, Araip.XLI18, Araip.JRR2K, Araip.CAI3H, Araip.JM3RT, Araip.TVP4Z, Araip.8HX4H, Araip.HG5A7, Araip.UJ6B2, Araip.0YB7K, Araip.1AT57, Araip.S04QV, Araip.TRR5D, Araip.9P522,
Araip.PC89C, Araip.KU5ZM, Araip.W2QM3, Araip.9U5IN, Araip.SL0IV, Araip.Z35UT, Araip.HGI6C, Araip.G1YTA, Araip.0U8TC, Araip.KBU2Q, Araip.Z1ECP, Araip.W1S90, Araip.UVA5N, Araip.R1DKZ, Araip.AM0J6, Araip.61Y1H, Araip.RE7WG, Araip.V0EL6, Araip.KW8H9, Araip.D3EXS, Araip.G60FY, Araip.EF3JI, Araip.0JA9V, Araip.TQN5A, Araip.CZ54N,
Araip.I6KFJ, Araip.05G7M, Araip.3N5UE, Araip.52LTS, Araip.R2KUU, Araip.3V2A7, Araip.452AM, Araip.U78ME, Araip.T5IRH, Araip.H8536, Araip.VZ8TW, Araip.UU0JS, Araip.S4N8U, Araip.D8K5Y

Targets with a motif in a conserved element (1648):
Araip.E8X3Y, Araip.E29KU, Araip.82DPQ, Araip.VAZ0T, Araip.T32GT, Araip.38LZ0, Araip.GCJ0X, Araip.P2E78, Araip.353DW, Araip.DA59X, Araip.R7T2B, Araip.M16D8, Araip.YU7BP, Araip.3BJ9Q, Araip.M1B8E, Araip.Y8ZSK, Araip.68P4Q, Araip.6PA6C, Araip.9W0QH, Araip.3R43V, Araip.NIV96, Araip.ZZ0CE, Araip.P152R, Araip.KDH9N, Araip.D9BED,
Araip.4US9L, Araip.EKC8G, Araip.8IP06, Araip.R452I, Araip.95PC4, Araip.5J0LW, Araip.CMJ7K, Araip.95Z6M, Araip.6QX3D, Araip.XV55P, Araip.ZJ3VZ, Araip.Z86D2, Araip.EHB29, Araip.M15ST, Araip.0C3W7, Araip.Z50CZ, Araip.02H3W, Araip.ZSM5V, Araip.IB499, Araip.I6WBX, Araip.74RKK, Araip.L5G41, Araip.5EF0Z, Araip.T0JCM, Araip.7NH1K,
Araip.J1M6A, Araip.L2IUK, Araip.DJZ2F, Araip.6ZY89, Araip.4Z07Z, Araip.AWX8Y, Araip.40NG2, Araip.Q887A, Araip.S2EC0, Araip.0BF56, Araip.JBN5U, Araip.PGJ1K, Araip.954S1, Araip.U5SDE, Araip.U3PCH, Araip.HCG04, Araip.B3L5C, Araip.79FKI, Araip.30SVG, Araip.N2HP9, Araip.6N7BK, Araip.9AX2L, Araip.LJ0WC, Araip.M0N7G, Araip.1E908,
Araip.29FD2, Araip.U0GR3, Araip.I0RG1, Araip.G4AXZ, Araip.62RBM, Araip.74I45, Araip.8E3V3, Araip.27NWE, Araip.D4W3C, Araip.YH2FD, Araip.9B59M, Araip.KUG1C, Araip.WPE0Z, Araip.B6BB5, Araip.QA40C, Araip.NJ2E3, Araip.5D7EK, Araip.W0J2L, Araip.9Y85X, Araip.J86TR, Araip.Z0YP1, Araip.TUQ2Y, Araip.NLK27, Araip.ZE4M6, Araip.GND3E,
Araip.ZHF3G, Araip.N59F9, Araip.N22XI, Araip.DB4YJ, Araip.NA2UP, Araip.V9ZNY, Araip.V5KI5, Araip.I7BYB, Araip.T90L8, Araip.PNR1L, Araip.JQ4TL, Araip.G2FC5, Araip.7BC7I, Araip.XEB47, Araip.C2XFC, Araip.0RR55, Araip.E7V5R, Araip.ZDE30, Araip.X69LT, Araip.4C13U, Araip.Y64TL, Araip.MS6UX, Araip.ZI6SJ, Araip.J54X0, Araip.W27DG,
Araip.QW087, Araip.CQM8B, Araip.R56T8, Araip.ZK7F1, Araip.818VB, Araip.PGY1X, Araip.W3TWU, Araip.12BUQ, Araip.EZ6WD, Araip.F5ZQ4, Araip.95AUD, Araip.6FE68, Araip.ST3FG, Araip.99MVS, Araip.84GTS, Araip.5YG6R, Araip.HEJ11, Araip.RX21A, Araip.SX5JP, Araip.LMI31, Araip.L0PRC, Araip.7HH1H, Araip.XPK3R, Araip.3PJ33, Araip.APP5N,
Araip.Z9STC, Araip.EQB9T, Araip.B5SY3, Araip.LZX9U, Araip.YZI83, Araip.Y3MEG, Araip.QE439, Araip.NI3BX, Araip.MMA9E, Araip.Q03WN, Araip.RR3YH, Araip.5DK4S, Araip.T0SF0, Araip.X1ZFJ, Araip.I4558, Araip.KTR75, Araip.LT49G, Araip.R0KMB, Araip.D1KMK, Araip.W5ZI5, Araip.CW34G, Araip.8GS8Y, Araip.M6017, Araip.XP93J, Araip.02980,
Araip.AL63T, Araip.965E5, Araip.V8EYC, Araip.MTW6U, Araip.145IN, Araip.FW7VB, Araip.7YJ6V, Araip.XT7UB, Araip.31H00, Araip.2A9YP, Araip.MGZ00, Araip.0178A, Araip.VTG0Q, Araip.0IV4X, Araip.9K299, Araip.FWI8K, Araip.A5AHR, Araip.DSP0H, Araip.10W50, Araip.AS3YV, Araip.W5V9C, Araip.PA84Q, Araip.1ML5Q, Araip.ZYL4Z, Araip.H3PA0,
Araip.FW6V3, Araip.F53Y0, Araip.8R261, Araip.U4R4L, Araip.HI36M, Araip.81P3X, Araip.HZM02, Araip.RRZ48, Araip.60W7X, Araip.STR9D, Araip.AEB78, Araip.T0P1U, Araip.1K1BT, Araip.V3PYV, Araip.W2ENF, Araip.554QA, Araip.SMP1A, Araip.TSN1E, Araip.F6G6S, Araip.67C1Y, Araip.YC4WI, Araip.33H23, Araip.AA0NE, Araip.H235T, Araip.E23GM,
Araip.G2G14, Araip.KL33S, Araip.Q9TXX, Araip.2BE6W, Araip.5IS5A, Araip.65ILZ, Araip.S8H7F, Araip.X3830, Araip.YT0BK, Araip.HIP50, Araip.N38KY, Araip.G7U46, Araip.0U07W, Araip.K890U, Araip.76H2I, Araip.D8U3T, Araip.30YP9, Araip.56E2E, Araip.U0DE7, Araip.29IJS, Araip.XP3B6, Araip.CW9M8, Araip.0Z7H8, Araip.S1C1Z, Araip.VCN0P,
Araip.TPJ9B, Araip.0Y7SZ, Araip.22BPB, Araip.PUP5G, Araip.ZMG0J, Araip.5YM5M, Araip.21TG8, Araip.LUT95, Araip.UIV1A, Araip.Y1FTM, Araip.4XG15, Araip.57WAC, Araip.RYB1C, Araip.89WE8, Araip.4JH32, Araip.N8W87, Araip.G04W3, Araip.Y6EQR, Araip.M7RY3, Araip.ZZ5S6, Araip.ZP0K9, Araip.54J25, Araip.RR7BI, Araip.ITE41, Araip.Z1CCL,
Araip.LGP57, Araip.ZGK4D, Araip.FV5CP, Araip.4UA5D, Araip.LF0TY, Araip.534N7, Araip.VU1G7, Araip.VD9Z2, Araip.95FLI, Araip.HS258, Araip.KFE0V, Araip.V35VM, Araip.3MU4C, Araip.63JS7, Araip.7B7WK, Araip.3UV4G, Araip.46QJW, Araip.42ZS4, Araip.JK9KE, Araip.X4BWJ, Araip.SG870, Araip.TLW99, Araip.21SG0, Araip.M6SSE, Araip.0X7ZE,
Araip.CDX9M, Araip.LUT50, Araip.7D21N, Araip.9M4C5, Araip.14HTV, Araip.C397D, Araip.H1XWC, Araip.KW293, Araip.SMI4I, Araip.Z05ZQ, Araip.0TC7T, Araip.B05YD, Araip.UR5EQ, Araip.GMJ7H, Araip.0501Y, Araip.KQB7B, Araip.XMK96, Araip.A527M, Araip.RV6K5, Araip.RE1MJ, Araip.PA2WZ, Araip.4D681, Araip.Q149A, Araip.F83BZ, Araip.486ZT,
Araip.WW3XM, Araip.DB6BJ, Araip.J51D9, Araip.JPM6V, Araip.T3E7Q, Araip.Q2Z6R, Araip.GVF6Q, Araip.8508H, Araip.1ZZ8Q, Araip.W7S85, Araip.R5H3D, Araip.9208M, Araip.PV72A, Araip.88WSL, Araip.K7HA1, Araip.74S1F, Araip.FSZ22, Araip.A1X3Q, Araip.5M853, Araip.P53QL, Araip.ZY79X, Araip.7I2ZN, Araip.ARJ2W, Araip.99YGJ, Araip.3D0UR,
Araip.4R6AS, Araip.H5056, Araip.LUP74, Araip.YF1BG, Araip.Z7FQ7, Araip.438XR, Araip.960RF, Araip.JZ1K9, Araip.W43MJ, Araip.PG7W4, Araip.PGL49, Araip.D3BJQ, Araip.JRQ56, Araip.CWJ8Y, Araip.5HT4Y, Araip.9CB1N, Araip.44RH2, Araip.U5T65, Araip.G9XMB, Araip.VM0AW, Araip.P87L9, Araip.4ET1M, Araip.SU28H, Araip.7Q03W, Araip.I8VD8,
Araip.F68SJ, Araip.R2XNP, Araip.M6PKM, Araip.JTV7J, Araip.XZ0LX, Araip.F8CZF, Araip.843IW, Araip.921HJ, Araip.XB73L, Araip.N34M8, Araip.B5ME0, Araip.PZC9Q, Araip.4S8L2, Araip.9TC2B, Araip.TYP6R, Araip.RM5G5, Araip.5W87M, Araip.92Q2X, Araip.GHD8H, Araip.PE92M, Araip.8WD7X, Araip.85Q06, Araip.J9WH5, Araip.EI66G, Araip.7B62E,
Araip.XF159, Araip.1J771, Araip.Z8XGI, Araip.Q64T1, Araip.I3S7Y, Araip.QQ9AR, Araip.06WA5, Araip.LBG1I, Araip.2CI6D, Araip.0N9JC, Araip.Q0ACF, Araip.750AI, Araip.D8C4N, Araip.V3GZS, Araip.007QB, Araip.VWL5T, Araip.T47GF, Araip.FQ02Y, Araip.3CL97, Araip.97J70, Araip.P3T9T, Araip.V5VAM, Araip.611RV, Araip.P4HZD, Araip.R5GIS,
Araip.Q8K1J, Araip.1SE0H, Araip.LTL9X, Araip.28XCG, Araip.DTG1S, Araip.S5XMZ, Araip.W8UBX, Araip.1TK9C, Araip.2V2JU, Araip.6TL19, Araip.IEF2F, Araip.D6XCT, Araip.IFP77, Araip.E2PG2, Araip.VZ64L, Araip.L6HWX, Araip.ZM8I6, Araip.K6ZMV, Araip.RNC4U, Araip.U3N1B, Araip.9M0VE, Araip.Z3RDC, Araip.6ZI5U, Araip.H8PD8, Araip.RXY4E
